A KEGG organism pathway
Organism: Cucurbita moschata (crookneck pumpkin) (Eukaryotes > Plants > Eudicots > Cucumber family)
The steps and any description are KEGG's general ones. This genome's genes are matched to them by orthology.

Genes
  111444841: elongation factor 1-alpha-like [K03231]
  111444842: elongation factor 1-alpha [K03231]
  111448516: elongation factor 1-alpha-like [K03231]
  111451670: elongation factor 1-alpha-like [K03231]
  111460404: elongation factor 1-alpha-like [K03231]
  111464329: elongation factor 1-alpha-like [K03231]
  111439342: GTP-binding nuclear protein Ran-3-like [K07936]
  111439353: GTP-binding nuclear protein Ran-3 [K07936]
  111454572: GTP-binding nuclear protein Ran-3-like [K07936]
  111461562: GTP-binding nuclear protein Ran-3-like [K07936]
  111461563: GTP-binding nuclear protein Ran-3-like [K07936]
  111461564: GTP-binding nuclear protein Ran-3-like [K07936]
  111462434: GTP-binding nuclear protein Ran-3-like [K07936]
  111455457: nuclear-pore anchor isoform X1 [K09291]
  111448928: SUMO-conjugating enzyme SCE1 [K10577]
  111451250: SUMO-conjugating enzyme SCE1-like [K10577]
  111454236: DEAD-box ATP-dependent RNA helicase 56-like [K12812; EC 5.6.2.7]
  111462573: DEAD-box ATP-dependent RNA helicase 56 [K12812; EC 5.6.2.7]
  111435887: histone acetyltransferase KAT6A-like isoform X1 [K12875]
  111447305: apoptotic chromatin condensation inducer in the nucleus-like [K12875]
  111437784: RNA-binding protein Y14-like [K12876]
  111461789: RNA-binding protein Y14-like [K12876]
  111441228: protein mago nashi homolog [K12877]
  111452479: protein mago nashi homolog [K12877]
  111449893: THO complex subunit 1 [K12878]
  111444859: THO complex subunit 2-like isoform X1 [K12879]
  111459846: THO complex subunit 2-like isoform X1 [K12879]
  111450715: THO complex subunit 3 [K12880]
  111442248: THO complex subunit 4D-like [K12881]
  111451345: THO complex subunit 4A-like [K12881]
  111452298: THO complex subunit 4A-like isoform X1 [K12881]
  111464665: THO complex subunit 4B-like [K12881]
  111437775: nuclear cap-binding protein subunit 1-like [K12882]
  111461363: nuclear cap-binding protein subunit 1-like [K12882]
  111448282: nuclear cap-binding protein subunit 2-like isoform X1 [K12883]
  111451051: nuclear cap-binding protein subunit 2-like [K12883]
  111442104: eukaryotic initiation factor 4A-3 [K13025; EC 5.6.2.7]
  111452540: eukaryotic initiation factor 4A-3-like [K13025; EC 5.6.2.7]
  111430764: pinin [K13114]
  111435150: snurportin-1 [K13151]
  111452247: serine/arginine repetitive matrix protein 1-like [K13171]
  111464695: serine/arginine repetitive matrix protein 1-like isoform X1 [K13171]
  111445974: THO complex subunit 5B [K13174]
  111441243: THO complex subunit 6 [K13175]
  111448358: THO complex subunit 7A-like [K13176]
  111451841: THO complex subunit 7A-like [K13176]
  111440929: protein transport protein SEC13 homolog B-like [K14004]
  111442431: protein transport protein SEC13 homolog B-like [K14004]
  111457822: protein transport protein SEC13 homolog B [K14004]
  111464548: protein transport protein SEC13 homolog B-like [K14004]
  111464450: exportin-T-like [K14288]
  111444165: exportin-5 [K14289]
  111430482: protein EXPORTIN 1A-like [K14290]
  111447823: protein EXPORTIN 1A [K14290]
  111460255: phosphorylated adapter RNA export protein [K14291]
  111430270: importin subunit beta-1-like [K14293]
  111437835: partner of Y14 and mago-like [K14294]
  111455616: partner of Y14 and mago-like [K14294]
  111430301: uncharacterized protein LOC111430301 isoform X1 [K14295]
  111448468: nuclear pore complex protein NUP98A-like isoform X1 [K14297]
  111459484: nuclear pore complex protein NUP96 [K14297]
  111459600: nuclear pore complex protein NUP98A-like isoform X1 [K14297]
  111457513: protein RAE1-like [K14298]
  111447274: protein SEH1 [K14299]
  111455584: nuclear pore complex protein NUP133 isoform X1 [K14300]
  111456566: nuclear pore complex protein NUP107 [K14301]
  111435647: nuclear pore complex protein NUP160 [K14303]
  111454690: nuclear pore complex protein NUP85 [K14304]
  111444145: nuclear pore complex protein NUP43 [K14305]
  111460276: nuclear pore complex protein NUP62 isoform X1 [K14306]
  111452960: nuclear pore complex protein NUP58 isoform X1 [K14307]
  111463519: nuclear pore complex protein NUP58-like [K14307]
  111449684: nuclear pore complex protein NUP54 [K14308]
  111458857: nuclear pore complex protein NUP54-like [K14308]
  111441561: nuclear pore complex protein NUP93A-like [K14309]
  111444365: nuclear pore complex protein NUP205 isoform X1 [K14310]
  111451342: uncharacterized protein LOC111451342 [K14311]
  111447412: nuclear pore complex protein NUP155 [K14312]
  111456575: nuclear pore complex protein NUP35 [K14313]
  111441535: nuclear pore complex protein GP210 isoform X1 [K14314]
  111433165: uncharacterized protein LOC111433165 [K14315]
  111433630: uncharacterized protein LOC111433630 isoform X1 [K14315]
  111449495: nuclear pore complex protein NUP214 isoform X1 [K14317]
  111447977: nuclear pore complex protein NUP88-like [K14318]
  111458346: nuclear pore complex protein NUP88-like [K14318]
  111449344: RAN GTPase-activating protein 2-like [K14319]
  111457764: RAN GTPase-activating protein 2-like [K14319]
  111461021: RAN GTPase-activating protein 1-like [K14319]
  111441364: aladin [K14320]
  111432532: zinc finger CCCH domain-containing protein 16 isoform X1 [K14321]
  111448519: histone deacetylase complex subunit SAP18-like [K14324]
  111450421: histone deacetylase complex subunit SAP18-like [K14324]
  111443390: serine/arginine-rich splicing factor SR45-like [K14325]
  111445960: serine/arginine-rich splicing factor SR45-like isoform X1 [K14325]
  111431113: regulator of nonsense transcripts 1 homolog [K14326; EC 5.6.2.5, 5.6.2.3]
  111442920: regulator of nonsense transcripts 1 homolog isoform X1 [K14326; EC 5.6.2.5, 5.6.2.3]
  111445073: regulator of nonsense transcripts UPF2-like [K14327]
  111458622: regulator of nonsense transcripts UPF2-like [K14327]
  111432763: regulator of nonsense transcripts UPF3-like [K14328]
  111452331: regulator of nonsense transcripts UPF3-like isoform X1 [K14328]
  111444088: importin subunit alpha-4-like [K15042]
  111450743: importin subunit alpha-4-like [K15042]
  111460238: importin subunit alpha-1-like [K15042]
  111429769: transportin MOS14-like [K15436]
  111439976: transportin MOS14-like [K15436]
  111441617: transportin-3 isoform X1 [K15436]
  111454221: exportin-7-like isoform X1 [K18460]
  111462604: exportin-7-like isoform X1 [K18460]
  111442167: DEAD-box ATP-dependent RNA helicase 38 [K18655; EC 5.6.2.7]
  111458652: protein GLE1 isoform X1 [K18723]
  111448889: transportin-1-like [K18752]
  111451780: transportin-1-like [K18752]
  111432405: importin-5-like [K20222]
  111458540: importin-9 [K20224]
  111430529: uncharacterized protein LOC111430529 [K20724]
  111452158: importin-11 [K25201]
  111440841: exportin-4 [K25203]

This pathway is Nucleocytoplasmic transport - Cucurbita moschata (crookneck pumpkin).
KEGG pathway cmos03013
Class: Genetic Information Processing > Translation

The exchange of molecules between the nucleus and cytoplasm is mediated through nuclear pore complexes (NPCs) embedded in the nuclear envelope. The NPC is composed of highly conserved, distinct structural modules: the inner pore ring, the cytoplasmic and nuclear rings as well as the cytoplasmic filaments and the nuclear basket. Nuclear transport receptors (e.g. importins and exportins) mediate translocation of cargos through the NPC. Cargo proteins harbouring a nuclear export signal (NES) bind to exportins and Ran-GTP to form an export complex in the nucleoplasm. Nuclear export of bulk mRNA is provided by the non-karyopherin transport proteins TAP-p15 in a Ran-GTP-independent manner. Several EJC factors are known to function in mRNA export.
